Organism: Cellulosimicrobium cellulans PSBB019, genome GCF_002162335.1 (Actinomycetota); 4 of 9 orthologous groups of one pathway present.

- UbiA, 4-hydroxybenzoate polyprenyltransferase (COG0382; EC 2.5.1.39): CBR64_RS04405 (WP_087469900.1, 307 aa), CBR64_RS11490 (WP_087471016.1, 289 aa), CBR64_RS18690 (WP_087472083.1, 284 aa)
  an all-trans-polyprenyl diphosphate + 4-hydroxybenzoate = a 4-hydroxy-3-(all-trans-polyprenyl)benzoate + diphosphate
- UbiH, 2-polyprenyl-6-methoxyphenol hydroxylase (COG0654; EC 1.14.13.240): CBR64_RS05450 (WP_087470066.1, 391 aa), CBR64_RS05945 (WP_087470148.1, 435 aa), CBR64_RS07910 (WP_087470462.1, 416 aa)
  a 2-(all-trans-polyprenyl)phenol + NADPH + O2 + H(+) = a 3-(all-trans-polyprenyl)benzene-1,2-diol + NADP(+) + H2O
- AarF, Probable protein kinase of UbiI (COG0661): CBR64_RS12115 (WP_087472767.1, 690 aa)
- UbiG, 2-polyprenyl-6-hydroxyphenol methylase (COG2227; EC 2.1.1.222): CBR64_RS02345 (WP_208863403.1, 222 aa), CBR64_RS05715 (WP_087470108.1, 206 aa), CBR64_RS16440 (WP_208863362.1, 253 aa)
  a 3-(all-trans-polyprenyl)benzene-1,2-diol + S-adenosyl-L-methionine = a 2-methoxy-6-(all-trans-polyprenyl)phenol + S-adenosyl-L-homocysteine + H(+)
Not found in this genome: UbiC (COG3161), UbiD (COG0043), UbiX (COG0163), COQ7 (COG2941), COQ4 (COG5031)

Pathway or system: Ubiquinone biosynthesis.
